Acetyl-CoA biosynthesis in Amaricoccus macauensis

Class: Metabolic intermediate biosynthesis. Proteins placed by automatic annotation (unreviewed entries).

Sub-pathway: acetyl-CoA from acetate
Step 1 of 2: acetate kinase (EC 2.7.2.1). Genes: ackA (HNP73_003736, A0A840SXH5)
  acetate + ATP = acetyl phosphate + ADP [RHEA:11352]
